SRR22360817_bin.21 (ParkinsonLab/Chicken_microbiome): ethylene glycol degradation
Organism: Candidatus Gallimonas intestinavium
4 reactions and 2 genes.

reaction | equation | compartment | EC | gene rule | PMID
1,2-Ethanediol:NAD+ oxidoreductase | NAD + 1,2-Ethanediol <-> H+ + NADH + Glycolaldehyde | cytosol | 1.1.1.77 | k141_117387_188_1411 or k141_140262_165_1292 | -
Propane-1,2-diol:NAD+ oxidoreductase | NAD + 1,2-Propanediol <-> H+ + NADH + L-Lactaldehyde | cytosol | 1.1.1.77 | k141_117387_188_1411 or k141_140262_165_1292 | -
(S)-Propane-1,2-diol:NAD+ oxidoreductase | NAD + (2S)-propane-1,2-diol <-> H+ + NADH + L-Lactaldehyde | cytosol | 1.1.1.77 | k141_117387_188_1411 or k141_140262_165_1292 | -
(R)-Propane-1,2-diol:NAD+ oxidoreductase | NAD + (R)-1,2-Propanediol <-> H+ + NADH + D-Lactaldehyde | cytosol | 1.1.1.77 | k141_117387_188_1411 or k141_140262_165_1292 | -

Genes: k141_117387_188_1411, k141_140262_165_1292